Organism: Homo sapiens
Evidence: text mining, prediction, high-throughput screens or automatic expansion of pathway diagrams; not curated as such by hand

Text-mined or predicted regulation:
1. Transcription factors without a cited paper, each regulates transcription of [this gene product]: CTCF, EGR1, FOXA1, HNF4A, TFAP2C [PAZAR, DoRothEA confidence D]; ZNF197 [ReMap, DoRothEA confidence D]

Target: GFRA4
Identifier: Q9GZZ7
Protein name: GDNF family receptor alpha-4